Polyprenyl Metabolism in Actinoplanes rectilineatus NRRL B 16090
Subsystem of EMBL GEMs Actinoplanes rectilineatus NRRL B 16090, a genome-scale metabolic model of Actinoplanes rectilineatus NRRL B 16090. It holds 4 reactions and 1 gene.
The model file names no subsystems; reactions are grouped by the subsystem or pathway that their identifiers have in BiGG, VMH, KEGG or MetaCyc, so a group may be only a fragment of its pathway.

1. DCPDPS
   Farnesyl diphosphate + 7 Isopentenyl diphosphate => 7 Diphosphate + (E,E,E,E,E,E,E,Z,Z) Decaprenyl diphosphate  (cytosol)

2. UDPDPS2
   Isopentenyl diphosphate + (E,E,E,E,E,E,E,Z,Z) Decaprenyl diphosphate => Diphosphate + Undecaprenyl diphosphate  (cytosol)
   Genes: WP_045743374.1

3. Decaprenyl synthase, EC 2.5.1.91
   Farnesyl diphosphate + 7 Isopentenyl diphosphate => 7 Diphosphate + All trans Decaprenyl diphosphate  (cytosol)

4. Undecaprenyl-diphosphate synthase
   Isopentenyl diphosphate + All trans Decaprenyl diphosphate => Diphosphate + Undecaprenyl diphosphate  (cytosol)
   Genes: WP_045743374.1